Organism: Penaeus vannamei. Proteins placed by automatic annotation (unreviewed entries).

Sub-pathway: nicotinamide D-ribonucleotide from 5-phospho-alpha-D-ribose 1-diphosphate and nicotinamide
Step 1 of 1: nicotinamide phosphoribosyltransferase (EC 2.4.2.12). Genes: C7M84_004836 (A0A3R7Q4G5)
  beta-nicotinamide D-ribonucleotide + diphosphate = 5-phospho-alpha-D-ribose 1-diphosphate + nicotinamide + H(+) [RHEA:16149]

Sub-pathway: nicotinate D-ribonucleotide from nicotinate
Step 1 of 1: nicotinate phosphoribosyltransferase (EC 6.3.4.21). Genes: C7M84_002798 (A0A423TPX8)
  5-phospho-alpha-D-ribose 1-diphosphate + nicotinate + ATP + H2O = nicotinate beta-D-ribonucleotide + ADP + phosphate + diphosphate [RHEA:36163]

Sub-pathway: deamido-NAD(+) from nicotinate D-ribonucleotide
Step 1 of 1: nicotinate-nucleotide adenylyltransferase (EC 2.7.7.18); nicotinamide-nucleotide adenylyltransferase (EC 2.7.7.1). Genes: C7M84_009165 (A0A423T7P3)
  nicotinate beta-D-ribonucleotide + ATP + H(+) = deamido-NAD(+) + diphosphate [RHEA:22860]
  beta-nicotinamide D-ribonucleotide + ATP + H(+) = diphosphate + NAD(+) [RHEA:21360]

Sub-pathway: NAD(+) from deamido-NAD(+) (L-Gln route)
Step 1 of 1: NAD(+) synthase (glutamine-hydrolyzing) (EC 6.3.5.1). Genes: C7M84_005845 (A0A423TGN5)
  deamido-NAD(+) + L-glutamine + ATP + H2O = L-glutamate + AMP + diphosphate + NAD(+) + H(+) [RHEA:24384]

Sub-pathway: quinolinate from L-kynurenine
Step 1 of 3: kynurenine 3-monooxygenase (EC 1.14.13.9). Genes: C7M84_010871 (A0A3R7QL23)
  L-kynurenine + NADPH + O2 + H(+) = 3-hydroxy-L-kynurenine + NADP(+) + H2O [RHEA:20545]
Step 2 of 3: kynureninase (EC 3.7.1.3). Genes: C7M84_024624 (A0A423U0K1)
  L-kynurenine + H2O = anthranilate + L-alanine + H(+) [RHEA:16813]
  3-hydroxy-L-kynurenine + H2O = 3-hydroxyanthranilate + L-alanine + H(+) [RHEA:25143]

Not placed at a step:
Other members. Genes: C7M84_012347 (A0A3R7M0B7)

Pathway: NAD(+) biosynthesis (cofactor biosynthesis) in Penaeus vannamei.
